Organism: Maribacter algarum (ex Zhang et al. 2020). Proteins placed by automatic annotation (unreviewed entries).

Sub-pathway: thiamine diphosphate from thiamine phosphate
Step 1 of 1: thiamine-phosphate kinase (EC 2.7.4.16). Genes: thiL (FEE95_05290, A0A5S3PZT4)
  thiamine phosphate + ATP = thiamine diphosphate + ADP [RHEA:15913]

Pathway: thiamine diphosphate biosynthesis (cofactor biosynthesis) in Maribacter algarum (ex Zhang et al. 2020).
